Pathway: Thiamine metabolism - Acinetobacter gyllenbergii
KEGG pathway agyl00730
Organism: Acinetobacter gyllenbergii (Prokaryotes > Bacteria > other Gammaproteobacteria > Acinetobacter)
Projected from a reference pathway through KEGG orthologs, so not all of it need apply to this organism.
Class: Metabolism > Metabolism of cofactors and vitamins

[Thiamine salvage pathway, HMP/HET => TMP (module M00899, complete in this genome)]
1. 5-(2-Hydroxyethyl)-4-methylthiazole => 4-Methyl-5-(2-phosphooxyethyl)thiazole. ATP + 5-(2-Hydroxyethyl)-4-methylthiazole <=> ADP + 4-Methyl-5-(2-phosphooxyethyl)thiazole (R04448, EC 2.7.1.50). Catalysed by hydroxyethylthiazole kinase: thiM (FPL18_14020).
2. New starting compound: 4-Amino-5-hydroxymethyl-2-methylpyrimidine => 4-Amino-2-methyl-5-(phosphooxymethyl)pyrimidine. ATP + 4-Amino-5-hydroxymethyl-2-methylpyrimidine <=> ADP + 4-Amino-2-methyl-5-(phosphooxymethyl)pyrimidine (R03471, EC 2.7.1.49). Catalysed by hydroxymethylpyrimidine/phosphomethylpyrimidine kinase: FPL18_02520.
3. 4-Amino-2-methyl-5-(phosphooxymethyl)pyrimidine => 4-Amino-5-hydroxymethyl-2-methylpyrimidine diphosphate. ATP + 4-Amino-2-methyl-5-(phosphooxymethyl)pyrimidine <=> ADP + 4-Amino-5-hydroxymethyl-2-methylpyrimidine diphosphate (R04509, EC 2.7.4.7). Catalysed by hydroxymethylpyrimidine/phosphomethylpyrimidine kinase: FPL18_02520.
4. 4-Amino-5-hydroxymethyl-2-methylpyrimidine diphosphate + 4-Methyl-5-(2-phosphooxyethyl)thiazole => Thiamin monophosphate. 4-Amino-5-hydroxymethyl-2-methylpyrimidine diphosphate + 4-Methyl-5-(2-phosphooxyethyl)thiazole <=> Diphosphate + Thiamin monophosphate (R03223, EC 2.5.1.3). Catalysed by thiamine-phosphate pyrophosphorylase: FPL18_12105.

[Thiamine biosynthesis, prokaryotes, AIR (+ DXP/glycine) => TMP/TPP (module M00895, partly present)]
1. Sulfur-carrier protein => Adenylyl-[sulfur-carrier protein]. Reaction R07459. No gene is listed for this step.
2. Adenylyl-[sulfur-carrier protein] => Thiocarboxy-[sulfur-carrier protein]. Reaction R07461. No gene is listed for this step.
3. New starting compound: Glycine => Iminoglycine. Glycine + Oxygen <=> Iminoglycine + Hydrogen peroxide (R07463, EC 1.4.3.19). Catalysed by glycine oxidase: thiO (FPL18_02110).
4. 1-Deoxy-D-xylulose 5-phosphate + Iminoglycine + Thiocarboxy-[sulfur-carrier protein] => 2-[(2R,5Z)-2-Carboxy-4-methylthiazol-5(2H)-ylidene]ethyl phosphate. 1-Deoxy-D-xylulose 5-phosphate + Iminoglycine + Thiocarboxy-[sulfur-carrier protein] <=> 2-[(2R,5Z)-2-Carboxy-4-methylthiazol-5(2H)-ylidene]ethyl phosphate + Sulfur-carrier protein + 2 H2O (R10247, EC 2.8.1.10). Catalysed by thiazole synthase: FPL18_17930.
5. 2-[(2R,5Z)-2-Carboxy-4-methylthiazol-5(2H)-ylidene]ethyl phosphate => 2-(2-Carboxy-4-methylthiazol-5-yl)ethyl phosphate. Reaction R09977. No gene is listed for this step.
6. New starting compound: Aminoimidazole ribotide => 4-Amino-2-methyl-5-(phosphooxymethyl)pyrimidine. Aminoimidazole ribotide + S-Adenosyl-L-methionine <=> 4-Amino-2-methyl-5-(phosphooxymethyl)pyrimidine + 5'-Deoxyadenosine + L-Methionine + Formate + CO (R03472, EC 4.1.99.17). Catalysed by phosphomethylpyrimidine synthase: thiC (FPL18_05485).
7. 4-Amino-2-methyl-5-(phosphooxymethyl)pyrimidine => 4-Amino-5-hydroxymethyl-2-methylpyrimidine diphosphate. Reaction R04509 (FPL18_02520), as in step 3 of module M00899.
8. 4-Amino-5-hydroxymethyl-2-methylpyrimidine diphosphate + 2-(2-Carboxy-4-methylthiazol-5-yl)ethyl phosphate => Thiamin monophosphate. 4-Amino-5-hydroxymethyl-2-methylpyrimidine diphosphate + 2-(2-Carboxy-4-methylthiazol-5-yl)ethyl phosphate <=> Thiamin monophosphate + Diphosphate + CO2 (R10712, EC 2.5.1.3). Catalysed by thiamine-phosphate pyrophosphorylase: FPL18_12105.
9. Thiamin monophosphate => Thiamin diphosphate. ATP + Thiamin monophosphate <=> ADP + Thiamin diphosphate (R00617, EC 2.7.4.16). Catalysed by thiamine-monophosphate kinase: thiL (FPL18_07400).

[Further reactions]
  Thiamin monophosphate => Thiamine. Thiamin monophosphate + H2O <=> Thiamine + Orthophosphate (R02135, EC 3.1.3.1, 3.1.3.100). Catalysed by alkaline phosphatase: FPL18_09475, FPL18_09480; ribosome biogenesis GTPase / thiamine phosphate phosphatase: rsgA (FPL18_04140).
  Thiamin diphosphate => Thiamin monophosphate. Thiamin diphosphate + H2O <=> Thiamin monophosphate + Orthophosphate (R00615, EC 3.6.1.-). Catalysed by ribosome biogenesis GTPase / thiamine phosphate phosphatase: rsgA.
  Thiamin diphosphate => Thiamin triphosphate. Thiamin diphosphate + ADP <=> Thiamin triphosphate + AMP (R11319, EC 2.7.4.3). Catalysed by adenylate kinase: FPL18_12290.
  Thiamine => 4-Amino-5-hydroxymethyl-2-methylpyrimidine + 5-(2-Hydroxyethyl)-4-methylthiazole. Thiamine + H2O <=> 4-Amino-5-hydroxymethyl-2-methylpyrimidine + 5-(2-Hydroxyethyl)-4-methylthiazole + H+ (R02133, EC 3.5.99.2). Catalysed by thiaminase (transcriptional activator TenA): tenA (FPL18_08010).
  4-Amino-5-aminomethyl-2-methylpyrimidine => 4-Amino-5-hydroxymethyl-2-methylpyrimidine. 4-Amino-5-aminomethyl-2-methylpyrimidine + H2O <=> 4-Amino-5-hydroxymethyl-2-methylpyrimidine + Ammonia (R09993, EC 3.5.99.2). Catalysed by thiaminase (transcriptional activator TenA): tenA.
  D-Glyceraldehyde 3-phosphate + Pyruvate => 1-Deoxy-D-xylulose 5-phosphate. Pyruvate + D-Glyceraldehyde 3-phosphate <=> 1-Deoxy-D-xylulose 5-phosphate + CO2 (R05636, EC 2.2.1.7). Catalysed by 1-deoxy-D-xylulose-5-phosphate synthase: FPL18_08985.
  [Enzyme]-cysteine + L-Cysteine => [Enzyme]-S-sulfanylcysteine. [Enzyme]-cysteine + L-Cysteine <=> [Enzyme]-S-sulfanylcysteine + L-Alanine (R07460, EC 2.8.1.7). Catalysed by cysteine desulfurase: FPL18_14165.

[Modules complete in this genome]
  Thiamine salvage pathway, HMP/HET => TMP (M00899)
